Pathway: Nitrogen metabolism - Neisseria weaveri
KEGG pathway nwe00910
Organism: Neisseria weaveri (Prokaryotes > Bacteria > Betaproteobacteria > Neisseria)
Genes are placed on KEGG's reference pathway by orthology. The organism may not use every step.
Class: Metabolism > Energy metabolism

## Reactions
- Nitrite => Nitric oxide. Nitric oxide + H2O + Ferricytochrome c <=> Nitrite + Ferrocytochrome c + H+ (R00783, EC 1.7.2.1). Catalysed by nitrite reductase (NO-forming): aniA (SAMEA3174300_1210).
- Nitrite => Nitric oxide. Nitric oxide + H2O + Oxidized azurin <=> Nitrite + Reduced azurin + H+ (R00785, EC 1.7.2.1). Catalysed by nitrite reductase (NO-forming): aniA.
- Nitric oxide => Nitrous oxide. 2 Nitric oxide + 2 Ferrocytochrome c + 2 H+ <=> Nitrous oxide + 2 Ferricytochrome c + H2O (R00294, EC 1.7.2.5). Catalysed by nitric oxide reductase subunit B: nor (SAMEA3174300_1211).
- Ammonia => L-Glutamine. ATP + L-Glutamate + Ammonia <=> ADP + Orthophosphate + L-Glutamine (R00253, EC 6.3.1.2). Catalysed by glutamine synthetase: glnA (SAMEA3174300_2001).
- L-Glutamate <=> Ammonia. L-Glutamate + NADP+ + H2O <=> 2-Oxoglutarate + Ammonia + NADPH + H+ (R00248, EC 1.4.1.4). Catalysed by glutamate dehydrogenase (NADP+): gdhA (SAMEA3174300_0379).
- CO2 => HCO3-. HCO3- + H+ <=> CO2 + H2O (R10092, EC 4.2.1.1). Catalysed by carbonic anhydrase: SAMEA3174300_1573.
- 2-Nitropropane => Nitrite. Ethylnitronate + Oxygen + Reduced FMN <=> Acetaldehyde + Nitrite + FMN + H2O (R00025, EC 1.13.12.16). Catalysed by nitronate monooxygenase: SAMEA3174300_0273, SAMEA3174300_1221.
